A KEGG organism pathway
Organism: Alcanivorax borkumensis (Prokaryotes > Bacteria > other Gammaproteobacteria > Alcanivorax)
Genes are placed on KEGG's reference pathway by orthology. The organism may not use every step.

Reactions:
1,3,4,6-Tetrachloro-1,4-cyclohexadiene => 2,4,5-Trichloro-2,5-cyclohexadiene-1-ol. 1,3,4,6-Tetrachloro-1,4-cyclohexadiene + H2O <=> 2,4,5-Trichloro-2,5-cyclohexadiene-1-ol + Hydrochloric acid (R05369, EC 3.8.1.5). Catalysed by haloalkane dehalogenase: dhmA (ABO_2415).
2,4,5-Trichloro-2,5-cyclohexadiene-1-ol => 2,5-Dichloro-2,5-cyclohexadiene-1,4-diol. 2,4,5-Trichloro-2,5-cyclohexadiene-1-ol + H2O <=> 2,5-Dichloro-2,5-cyclohexadiene-1,4-diol + Hydrochloric acid (R05370, EC 3.8.1.5). Catalysed by haloalkane dehalogenase: dhmA.
2,5-Dichloro-carboxymethylenebut-2-en-4-olide => 2,5-Dichloro-4-oxohex-2-enedioate. 2,5-Dichloro-carboxymethylenebut-2-en-4-olide + H2O <=> 2,5-Dichloro-4-oxohex-2-enedioate (R06835, EC 3.1.1.45). Catalysed by carboxymethylenebutenolidase: ABO_1618.
Chloroacetic acid => Glycolate. Chloroacetic acid + H2O <=> Glycolate + Hydrochloric acid (R05287, EC 3.8.1.2). Catalysed by 2-haloacid dehalogenase: dhlB (ABO_1537).
cis-2-Chloro-4-carboxymethylenebut-2-en-1,4-olide => 2-Chloromaleylacetate. cis-2-Chloro-4-carboxymethylenebut-2-en-1,4-olide + H2O <=> 2-Chloromaleylacetate (R05511, EC 3.1.1.45). Catalysed by carboxymethylenebutenolidase: ABO_1618.
trans-4-Carboxymethylenebut-2-en-4-olide => 2-Maleylacetate. trans-4-Carboxymethylenebut-2-en-4-olide + H2O <=> 2-Maleylacetate (R06838, EC 3.1.1.45). Catalysed by carboxymethylenebutenolidase: ABO_1618.
cis-4-Carboxymethylenebut-2-en-4-olide => 2-Maleylacetate. cis-4-Carboxymethylenebut-2-en-4-olide + H2O <=> 2-Maleylacetate (R03893, EC 3.1.1.45). Catalysed by carboxymethylenebutenolidase: ABO_1618.
Protoanemonin => cis-Acetylacrylate. Protoanemonin + H2O <=> cis-Acetylacrylate (R05510, EC 3.1.1.45). Catalysed by carboxymethylenebutenolidase: ABO_1618.
beta-1,2,3,4,5,6-Hexachlorocyclohexane => beta-2,3,4,5,6-Pentachlorocyclohexanol. beta-1,2,3,4,5,6-Hexachlorocyclohexane + H2O <=> beta-2,3,4,5,6-Pentachlorocyclohexanol + Hydrochloric acid (R07669, EC 3.8.1.5). Catalysed by haloalkane dehalogenase: dhmA.
beta-2,3,4,5,6-Pentachlorocyclohexanol => beta-2,3,5,6-Tetrachloro-1,4-cyclohexanediol. beta-2,3,4,5,6-Pentachlorocyclohexanol + H2O <=> beta-2,3,5,6-Tetrachloro-1,4-cyclohexanediol + Hydrochloric acid (R07670, EC 3.8.1.5). Catalysed by haloalkane dehalogenase: dhmA.
2,3,5-Trichlorodienelactone => 2,3,5-Trichloromaleylacetate. 2,3,5-Trichlorodienelactone + H2O <=> 2,3,5-Trichloromaleylacetate (R09136, EC 3.1.1.45). Catalysed by carboxymethylenebutenolidase: ABO_1618.

This pathway is Chlorocyclohexane and chlorobenzene degradation - Alcanivorax borkumensis.
KEGG pathway abo00361
Class: Metabolism > Xenobiotics biodegradation and metabolism
